Pathway: Arginine and proline metabolism - Salisediminibacterium beveridgei
KEGG pathway bbev00330
Organism: Salisediminibacterium beveridgei (Prokaryotes > Bacteria > Bacilli > Salisediminibacterium)
Derived from the reference map by orthology, which does not show that the pathway is active here.
Class: Metabolism > Amino acid metabolism

Polyamine biosynthesis, arginine => agmatine => putrescine => spermidine (module M00133, complete in this genome):
1) L-Arginine => Agmatine. L-Arginine <=> Agmatine + CO2 (R00566, EC 4.1.1.19). Catalysed by arginine decarboxylase: speA (BBEV_1955).
2) Agmatine => Putrescine. Agmatine + H2O <=> Putrescine + Urea (R01157, EC 3.5.3.11). Catalysed by agmatinase: speB-1 (BBEV_0123).
3) New starting compound: S-Adenosyl-L-methionine => S-Adenosylmethioninamine. S-Adenosyl-L-methionine + H+ <=> S-Adenosylmethioninamine + CO2 (R00178, EC 4.1.1.50). Catalysed by S-adenosylmethionine decarboxylase: speD (BBEV_1658).
4) S-Adenosylmethioninamine + Putrescine => Spermidine. S-Adenosylmethioninamine + Putrescine <=> 5'-Methylthioadenosine + Spermidine (R01920, EC 2.5.1.16). Catalysed by spermidine synthase: speE-1 (BBEV_0122), speE-2 (BBEV_0147).

Proline metabolism (module M00972, complete in this genome):
1) L-Ornithine <=> L-Glutamate 5-semialdehyde. L-Ornithine + 2-Oxoglutarate <=> L-Glutamate 5-semialdehyde + L-Glutamate (R00667, EC 2.6.1.13). Catalysed by ornithine--oxo-acid transaminase: rocD (BBEV_2822).
2) L-Glutamate 5-semialdehyde <=> (S)-1-Pyrroline-5-carboxylate. L-Glutamate 5-semialdehyde <=> (S)-1-Pyrroline-5-carboxylate + H2O (R03314). Non-enzymatic.
3) (S)-1-Pyrroline-5-carboxylate <=> L-Proline. L-Proline + NAD+ <=> (S)-1-Pyrroline-5-carboxylate + NADH + H+ (R01248, EC 1.5.1.2). Catalysed by pyrroline-5-carboxylate reductase: proI-1 (BBEV_0740), proI-2 (BBEV_1352). Alternatively: L-Proline + NADP+ <=> (S)-1-Pyrroline-5-carboxylate + NADPH + H+ (R01251, EC 1.5.1.2). Catalysed by pyrroline-5-carboxylate reductase: proI-1, proI-2.
4) L-Proline => (S)-1-Pyrroline-5-carboxylate. L-Proline + Quinone <=> (S)-1-Pyrroline-5-carboxylate + Hydroquinone (R01253, EC 1.5.5.2). Catalysed by proline dehydrogenase: putA (BBEV_2821).

Proline biosynthesis, glutamate => proline (module M00015, complete in this genome):
1) L-Glutamate => L-Glutamyl 5-phosphate. ATP + L-Glutamate <=> ADP + L-Glutamyl 5-phosphate (R00239, EC 2.7.2.11). Catalysed by glutamate 5-kinase: proB (BBEV_1639).
2) L-Glutamyl 5-phosphate => L-Glutamate 5-semialdehyde. L-Glutamate 5-semialdehyde + Orthophosphate + NADP+ <=> L-Glutamyl 5-phosphate + NADPH + H+ (R03313, EC 1.2.1.41). Catalysed by glutamate-5-semialdehyde dehydrogenase: proA (BBEV_1637).
3) L-Glutamate 5-semialdehyde <=> (S)-1-Pyrroline-5-carboxylate. L-Glutamate 5-semialdehyde <=> (S)-1-Pyrroline-5-carboxylate + H2O (R03314). Non-enzymatic.
4) (S)-1-Pyrroline-5-carboxylate <=> L-Proline. Reaction R01251 (proI-1, proI-2), as in step 3 of module M00972.

GABA biosynthesis, eukaryotes, putrescine => GABA (module M00135, complete in this genome):
1) Putrescine => N-Acetylputrescine. Reaction R01156. No gene is listed for this step.
2) N-Acetylputrescine => N4-Acetylaminobutanal. N-Acetylputrescine + H2O + Oxygen <=> N4-Acetylaminobutanal + Ammonia + Hydrogen peroxide (R04025, EC 1.4.3.4). Catalysed by monoamine oxidase: aofH (BBEV_2760).
3) N4-Acetylaminobutanal => 4-Acetamidobutanoate. N4-Acetylaminobutanal + NAD+ + H2O <=> 4-Acetamidobutanoate + NADH + H+ (R05050, EC 1.2.1.3). Catalysed by aldehyde dehydrogenase (NAD+): BBEV_2357.
4) 4-Acetamidobutanoate => 4-Aminobutanoate. Reaction R01987. No gene is listed for this step.

Further reactions:
* L-Glutamate 5-semialdehyde => L-Glutamate. L-Glutamate 5-semialdehyde + NADP+ + H2O <=> L-Glutamate + NADPH + H+ (R13148, EC 1.2.1.88). Catalysed by 1-pyrroline-5-carboxylate dehydrogenase: rocA (BBEV_2823).
* L-Arginine => L-Ornithine. L-Arginine + H2O <=> L-Ornithine + Urea (R00551, EC 3.5.3.1). Catalysed by arginase: rocF (BBEV_2820).
* N(omega)-Hydroxyarginine => Nitric oxide. 2 N(omega)-Hydroxyarginine + Reduced flavodoxin + 2 Oxygen <=> 2 L-Citrulline + 2 Nitric oxide + Oxidized flavodoxin + 2 H2O (R11713, EC 1.14.14.47). Catalysed by nitric-oxide synthase, bacterial: nos (BBEV_2376).
* 4-Guanidinobutanamide => 4-Guanidinobutanoate. 4-Guanidinobutanamide + H2O <=> 4-Guanidinobutanoate + Ammonia (R03180, EC 3.5.1.4). Catalysed by amidase: nylA (BBEV_1588), gatA-1 (BBEV_2156), gatA-3 (BBEV_2698).
* L-Arginine => N(omega)-Hydroxyarginine. 2 L-Arginine + 2 Reduced flavodoxin + 2 Oxygen <=> 2 N(omega)-Hydroxyarginine + 2 Oxidized flavodoxin + 2 H2O (R11712, EC 1.14.14.47). Catalysed by nitric-oxide synthase, bacterial: nos.
* 4-Aminobutyraldehyde => 4-Aminobutanoate. 4-Aminobutyraldehyde + NADP+ + H2O <=> 4-Aminobutanoate + NADPH + H+ (R01986, EC 1.2.1.3). Catalysed by aldehyde dehydrogenase (NAD+): BBEV_2357.
* 4-Aminobutyraldehyde => 4-Aminobutanoate. 4-Aminobutyraldehyde + NAD+ + H2O <=> 4-Aminobutanoate + NADH + H+ (R02549, EC 1.2.1.3). Catalysed by aldehyde dehydrogenase (NAD+): BBEV_2357.
* Putrescine => N-Acetylputrescine. Acetyl-CoA + Putrescine <=> CoA + N-Acetylputrescine (R01154, EC 2.3.1.57). Catalysed by diamine N-acetyltransferase: bltD (BBEV_3196).
* Creatinine <=> Creatine. Creatinine + H2O <=> Creatine (R01884, EC 3.5.2.10). Catalysed by creatinine amidohydrolase: crnA (BBEV_2699).
* Creatinine => N-Methylhydantoin. Creatinine + H2O <=> N-Methylhydantoin + Ammonia (R02922, EC 3.5.4.21). Catalysed by cytosine/creatinine deaminase: codA-1 (BBEV_2701), codA-2 (BBEV_2705).
* L-Glutamate 5-semialdehyde => L-Glutamate. L-Glutamate 5-semialdehyde + NAD+ + H2O <=> L-Glutamate + NADH + H+ (R00245, EC 1.2.1.88). Catalysed by 1-pyrroline-5-carboxylate dehydrogenase: rocA.
* (S)-1-Pyrroline-5-carboxylate => L-Glutamate. (S)-1-Pyrroline-5-carboxylate + NAD+ + 2 H2O <=> L-Glutamate + NADH + H+ (R00707, EC 1.2.1.88). Catalysed by 1-pyrroline-5-carboxylate dehydrogenase: rocA.
* L-1-Pyrroline-3-hydroxy-5-carboxylate => Hydroxyproline. Hydroxyproline + NAD+ <=> L-1-Pyrroline-3-hydroxy-5-carboxylate + NADH + H+ (R03291, EC 1.5.1.2). Catalysed by pyrroline-5-carboxylate reductase: proI-1, proI-2.
* L-1-Pyrroline-3-hydroxy-5-carboxylate => Hydroxyproline. Hydroxyproline + NADP+ <=> L-1-Pyrroline-3-hydroxy-5-carboxylate + NADPH + H+ (R03293, EC 1.5.1.2). Catalysed by pyrroline-5-carboxylate reductase: proI-1, proI-2.
* L-4-Hydroxyglutamate semialdehyde => L-erythro-4-Hydroxyglutamate. L-erythro-4-Hydroxyglutamate + NADH + H+ <=> L-4-Hydroxyglutamate semialdehyde + NAD+ + H2O (R05051, EC 1.2.1.88). Catalysed by 1-pyrroline-5-carboxylate dehydrogenase: rocA.
* L-erythro-4-Hydroxyglutamate => (4R)-4-Hydroxy-2-oxoglutarate. L-erythro-4-Hydroxyglutamate + 2-Oxoglutarate <=> (4R)-4-Hydroxy-2-oxoglutarate + L-Glutamate (R05052, EC 2.6.1.1). Catalysed by aspartate aminotransferase: aspB (BBEV_1477).
* L-erythro-4-Hydroxyglutamate => (4R)-4-Hydroxy-2-oxoglutarate. D-Aspartate + (4R)-4-Hydroxy-2-oxoglutarate <=> Oxaloacetate + L-erythro-4-Hydroxyglutamate (R05053, EC 2.6.1.21). Catalysed by D-alanine transaminase: dat (BBEV_1577).
* L-1-Pyrroline-3-hydroxy-5-carboxylate => L-erythro-4-Hydroxyglutamate. L-1-Pyrroline-3-hydroxy-5-carboxylate + NAD+ + 2 H2O <=> L-erythro-4-Hydroxyglutamate + NADH + H+ (R04444, EC 1.2.1.88). Catalysed by 1-pyrroline-5-carboxylate dehydrogenase: rocA.
* L-1-Pyrroline-3-hydroxy-5-carboxylate => L-erythro-4-Hydroxyglutamate. L-1-Pyrroline-3-hydroxy-5-carboxylate + NADP+ + 2 H2O <=> L-erythro-4-Hydroxyglutamate + NADPH + H+ (R04445, EC 1.2.1.88). Catalysed by 1-pyrroline-5-carboxylate dehydrogenase: rocA.
* D-Proline => 5-Aminopentanoate. 5-Aminopentanoate <=> D-Proline (R02825, EC 1.21.4.1). Catalysed by D-proline reductase (dithiol) PrdB: BBEV_2875.

Modules complete in this genome:
* Polyamine biosynthesis, arginine => agmatine => putrescine => spermidine (M00133)
* GABA biosynthesis, eukaryotes, putrescine => GABA (M00135)
* Proline biosynthesis, glutamate => proline (M00015)
* Proline degradation, proline => glutamate (M00970)
* Proline metabolism (M00972)
